Pathway: Quorum sensing - Symbiobacterium thermophilum
KEGG pathway sth02024
Organism: Symbiobacterium thermophilum (Prokaryotes > Bacteria > Clostridia > Symbiobacterium)
Derived from the reference map by orthology, which does not show that the pathway is active here.
Class: Cellular Processes > Cellular community - prokaryotes

Genes
  STH1746: host factor-1 protein [K03666]
  STH1407: anthranilate synthetase component I [K01657; EC 4.1.3.27]
  STH580: putative anthranilate synthase component I [K01657; EC 4.1.3.27]
  STH1408: anthranilate synthetase component II [K01658; EC 4.1.3.27]
  STH1614: branched chain amino acid ABC transporter substrate-binding protein [K01999]
  STH168: branched-chain amino acid ABC transporter substrate-binding protein [K01999]
  STH2192: putative ABC transporter substrate-binding protein [K01999]
  STH2361: branched chain amino acid ABC transporter substrate-binding protein [K01999]
  STH707: branched-chain amino acid ABC transporter substrate-binding protein [K01999]
  STH803: putative branched chain amino acid ABC transporter substrate-binding protein [K01999]
  STH821: branched chain amino acid ABC transporter substrate-binding protein [K01999]
  STH1615: branched-chain amino acid ABC transporter permease protein [K01997]
  STH2195: branched-chain amino acid ABC transporter permease protein [K01997]
  STH2360: ABC transporter permease protein [K01997]
  STH705: branched-chain amino acid ABC transporter permease protein [K01997]
  STH802: branched-chain amino acid ABC transporter permease protein [K01997]
  STH822: branched-chain amino acid ABC transporter permease protein [K01997]
  STH1616: branched-chain amino acid ABC transporter permease protein [K01998]
  STH2196: branched-chain amino acid ABC transporter permease protein [K01998]
  STH706: branched-chain amino acid ABC transporter permease protein [K01998]
  STH801: branched-chain amino acid ABC transporter permease protein [K01998]
  STH823: branched-chain amino acid ABC transporter permease protein [K01998]
  STH1617: branched chain amino acid ABC transporter ATP-binding protein [K01995]
  STH2193: ABC transporter ATP-binding protein [K01995]
  STH2359: ABC transporter ATP-binding protein [K01995]
  STH703: ABC transporter ATP-binding protein [K01995]
  STH800: branched-chain amino acid ABC transporter ATP-binding protein [K01995]
  STH824: branched chain amino acid ABC transporter ATP-binding protein [K01995]
  STH1618: branched chain amino acid ABC transporter ATP-binding protein [K01996]
  STH2194: ABC transporter ATP-binding protein [K01996]
  STH2358: ABC transporter ATP-binding protein [K01996]
  STH708: branched-chain amino acid ABC transporter ATP-binding protein [K01996]
  STH799: branched chain amino acid ABC transporter ATP-binding protein [K01996]
  STH825: branched chain amino acid ABC transporter ATP-binding protein [K01996]
  STH2197: putative S-layer associated protein [K20276]
  STH3016: long-chain fatty-acid-CoA ligase [K01897; EC 6.2.1.3]
  STH619: long-chain fatty-acid-CoA ligase [K01897; EC 6.2.1.3]
  STH704: conserved hypothetical protein [K01897; EC 6.2.1.3]
  STH2947: putative cyclic nucleotide-binding transcriptional regulator [K10914]
  STH2864: conserved hypothetical protein [K09936]
  STH12: ABC-type dipeptide/oligopeptide/nickel transport systems periplasmic components [K15580]
  STH1038: oligopeptide ABC transporter substrate-binding protein [K02035]
  STH1107: oligopeptide ABC transporter substrate-binding protein [K02035]
  STH1239: oligopeptide ABC transporter substrate-binding protein [K02035]
  STH128: oligopeptide ABC transporter substrate-binding protein [K02035]
  STH1422: oligopeptide ABC transporter substrate-binding protein [K02035]
  STH144: oligopeptide ABC transporter substrate-binding protein [K02035]
  STH147: oligopeptide ABC transporter substrate-binding protein [K02035]
  STH2315: dipeptide ABC transporter substrate-binding protein [K02035]
  STH2652: oligopeptide ABC transporter substrate-binding protein [K02035]
  STH2745: oligopeptide ABC transporter substrate-binding protein [K02035]
  STH293: oligopeptide ABC transporter substrate-binding protein [K02035]
  STH1037: oligopeptide ABC transporter permease protein [K02033]
  STH1108: oligopeptide ABC transporter permease protein [K02033]
  STH129: oligopeptide ABC transporter permease protein [K02033]
  STH1423: oligopeptide ABC transporter permease protein [K02033]
  STH145: oligopeptide ABC transporter permease protein [K02033]
  STH148: oligopeptide ABC transporter permease protein [K02033]
  STH1956: ABC transporter permease protein [K02033]
  STH2314: oligopeptide ABC transporter permease protein [K02033]
  STH2653: oligopeptide ABC transporter permease protein [K02033]
  STH2744: oligopeptide ABC transporter permease protein [K02033]
  STH299: oligopeptide ABC transporter permease protein [K02033]
  STH543: oligopeptide ABC transporter permease protein [K02033]
  STH569: oligopeptide ABC transporter permease protein [K02033]
  STH571: oligopeptide ABC transporter permease protein [K02033]
  STH1036: oligopeptide ABC transporter permease protein [K02034]
  STH1109: oligopeptide ABC transporter permease protein [K02034]
  STH130: oligopeptide ABC transporter permease protein [K02034]
  STH1424: oligopeptide ABC transporter permease protein [K02034]
  STH146: oligopeptide ABC transporter permease protein [K02034]
  STH149: oligopeptide ABC transporter permease protein [K02034]
  STH1955: ABC transporter permease protein [K02034]
  STH2313: oligopeptide ABC transporter permease protein [K02034]
  STH2654: oligopeptide ABC transporter permease protein [K02034]
  STH2743: oligopeptide ABC transporter permease protein [K02034]
  STH298: oligopeptide ABC transporter permease protein [K02034]
  STH570: oligopeptide ABC transporter permease protein [K02034]
  STH572: oligopeptide ABC transporter permease protein [K02034]
  STH1110: oligopeptide ABC transporter ATP-binding protein [K02031]
  STH2824: oligopeptide ABC transporter ATP-binding protein [K02031]
  STH297: ABC transporter ATP binding protein [K02031]
  STH1111: oligopeptide ABC transporter ATP-binding protein [K02032]
  STH2823: oligopeptide ABC transporter ATP-binding protein [K02032]
  STH296: oligoeptide ABC transporter ATP-binding protein [K02032]
  STH599: oligopeptide ABC transporter ATP-binding protein [K02032]
  spoIIIJ (STH3338): SpoIIIJ [K03217]
  STH3092: conserved domain protein [K03073]
  STH250: conserved hypothetical protein [K03075]
  STH3055: preprotein translocase SecY subunit [K03076]
  STH1168: conserved hypothetical protein [K03210]
  STH1250: conserved hypothetical protein related to PTS system [K03210]
  STH125: preprotein translocase subunit SecA [K03070; EC 7.4.2.8]
  STH1457: signal recognition particle [K03110]
  STH1465: signal recognition particle [K03106; EC 3.6.5.4]
  spo0A1 (STH1832): stage 0 sporulation protein A, two-component response regualtor [K07699]
  spo0A2 (STH225): stage 0 sporulation protein A, two-component response regualtor [K07699]
